A KEGG organism pathway
Organism: Caulobacter mirabilis (Prokaryotes > Bacteria > Alphaproteobacteria > Caulobacter)
Genes are placed on KEGG's reference pathway by orthology. The organism may not use every step.

[Genes]
* nth (CSW64_20795): endonuclease III [K10773; EC 3.2.2.-, 4.2.99.18]
* CSW64_14695: hypothetical protein [K10773; EC 3.2.2.-, 4.2.99.18]
* mutY (CSW64_04560): A/G-specific adenine glycosylase [K03575; EC 3.2.2.31]
* CSW64_00975: DNA-formamidopyrimidine glycosylase [K10563; EC 3.2.2.23, 4.2.99.18]
* CSW64_03385: 3-methyladenine DNA glycosylase 2 [K13529; EC 3.2.2.21]
* CSW64_04620: DNA-3-methyladenine glycosylase I [K01246; EC 3.2.2.20]
* CSW64_14235: uracil-DNA glycosylase [K21929; EC 3.2.2.27]
* CSW64_10055: uracil-DNA glycosylase [K21929; EC 3.2.2.27]
* CSW64_00660: exodeoxyribonuclease III [K01142; EC 3.1.11.2]
* xth (CSW64_08525): exodeoxyribonuclease III [K01142; EC 3.1.11.2]
* CSW64_20700: DNA polymerase I [K02335; EC 2.7.7.7]
* recJ (CSW64_10460): single-stranded-DNA-specific exonuclease RecJ [K07462; EC 3.1.-.-]
* CSW64_15990: DNA ligase (NAD(+)) LigA [K01972; EC 6.5.1.2]

This pathway is Base excision repair - Caulobacter mirabilis.
KEGG pathway cmb03410
Class: Genetic Information Processing > Replication and repair
